# 676720378 targets

Organism: Sisymbrium irio
Source: PlantRegMap
Method: promoter motif matches that lie in conserved elements or pass the FunTFBS conservation filter

Targets with a functional binding site (FunTFBS) (24):
676737774, 676777976, 676729986, 676745752, 676741112, 676735378, 676724670, 676749464, 676734662, 676717862, 676724556, 676784004, 676753676, 676734664, 676747044, 676761578, 676791456, 676751632, 676765070, 676734740, 676728622, 676717094, 676769284, 676725524

Targets with a motif in a conserved element (197):
676752554, 676742086, 676792452, 676775920, 676723364, 676737786, 676721230, 676758526, 676717992, 676766168, 676709826, 676713156, 676711190, 676739558, 676758640, 676718938, 676726124, 676760390, 676757386, 676773210, 676752656, 676789720, 676718124, 676722696, 676744252,
676714288, 676773834, 676749296, 676755164, 676716656, 676777104, 676746982, 676755204, 676739572, 676707928, 676770302, 676713946, 676758172, 676715926, 676766246, 676729128, 676755414, 676758604, 676786146, 676716348, 676730116, 676760720, 676725266, 676726126, 676744648,
676733302, 676762730, 676759434, 676734520, 676718104, 676710696, 676742914, 676712502, 676734978, 676751572, 676787976, 676715888, 676760874, 676762590, 676746318, 676779024, 676775836, 676743478, 676708568, 676738198, 676789014, 676734018, 676714966, 676742876, 676757408,
676745980, 676759062, 676782432, 676759534, 676745992, 676765102, 676729692, 676724882, 676751342, 676721172, 676764864, 676728588, 676728502, 676751852, 676764432, 676776102, 676758888, 676749312, 676710984, 676764426, 676786488, 676768594, 676789818, 676745158, 676721192,
676730634, 676750608, 676727278, 676757128, 676786200, 676759780, 676729306, 676718570, 676722156, 676751566, 676793100, 676769586, 676752116, 676726444, 676718252, 676784494, 676780118, 676747018, 676791400, 676786794, 676753210, 676721572, 676771558, 676755800, 676753222,
676710766, 676758886, 676739412, 676794944, 676743056, 676754266, 676780964, 676791474, 676718702, 676730664, 676759842, 676750588, 676731032, 676747014, 676733598, 676781124, 676726810, 676789840, 676743260, 676726972, 676710806, 676792726, 676740364, 676711146, 676782674,
676742504, 676748274, 676737312, 676726060, 676715088, 676765762, 676745990, 676794618, 676781726, 676789118, 676773804, 676714370, 676739780, 676755738, 676733346, 676715886, 676716638, 676756352, 676723126, 676708128, 676748480, 676725408, 676763574, 676739378, 676749298,
676781352, 676753864, 676747694, 676774438, 676727400, 676750776, 676774630, 676720690, 676721318, 676780962, 676739308, 676716750, 676714774, 676736626, 676749770, 676760680, 676787090, 676763050, 676743434, 676717544, 676747114, 676713278
